Exopolysaccharide biosynthesis - Candidatus Sulfurimonas marisnigri
KEGG pathway smas00543
Organism: Candidatus Sulfurimonas marisnigri (Prokaryotes > Bacteria > Campylobacterota > Sulfurimonas)
The steps and any description are KEGG's general ones. This genome's genes are matched to them by orthology.
Class: Metabolism > Glycan biosynthesis and metabolism

Extracellular polysaccharides or exopolysaccharides (EPS) are diverse macromolecules synthesized by microorganisms and secreted into the surrounding environment. Major parts of biofilms for bacterial communities are formed by exopolysaccharides, such as colonic acid, alginate, Psl polysaccharide, poly-N-acetyl-glucosamine and vibrio polysaccharide. Other examples of EPSs include amylovoran and stewartan in plant-pathogenic bacteria, as well as industrially used xanthan.

Genes:
- cysE (HUE87_06860): serine O-acetyltransferase [K00640; EC 2.3.1.30]
